Pathway: Protein export - Blautia argi
KEGG pathway blau03060
Organism: Blautia argi (Prokaryotes > Bacteria > Clostridia > Blautia)
The steps and any description are KEGG's general ones. This genome's genes are matched to them by orthology.
Class: Genetic Information Processing > Folding, sorting and degradation

The protein export is the active transport of proteins from the cytoplasm to the exterior of the cell, or to the periplasmic compartment in Gram-negative bacteria. The sec dependent pathway is the general protein export system that transports newly synthesized proteins into or across the cell membrane. The translocation channel is formed from a conserved trimeric membrane protein complex, called the Sec61/SecY complex. The twin-arginine translocation (Tat) pathway is another protein transport system that transports folded proteins in bacteria, archaea, and chloroplasts. Many Tat systems comprise three functionally different membrane proteins, TatA, TatB, and TatC, but TatA and TatE seem to have overlapping functions, with TatA having by far the more important role.

Genes
- DQQ01_02650: preprotein translocase subunit SecY [K03076]
- secE (DQQ01_15345): preprotein translocase subunit SecE [K03073]
- secG (DQQ01_06260): preprotein translocase subunit SecG [K03075]
- DQQ01_10675: protein translocase subunit SecDF [K12257]
- yajC (DQQ01_06340): preprotein translocase subunit YajC [K03210]
- DQQ01_03745: preprotein translocase subunit SecA [K03070; EC 7.4.2.8]
- DQQ01_09845: signal recognition particle protein [K03106; EC 3.6.5.4]
- ffs (DQQ01_14020): signal recognition particle sRNA large type [K01983]
- DQQ01_08430: signal recognition particle-docking protein FtsY [K03110]
- lepB (DQQ01_09815): signal peptidase I [K03100; EC 3.4.21.89]
- lepB (DQQ01_09910): signal peptidase I [K03100; EC 3.4.21.89]
- lspA (DQQ01_08990): signal peptidase II [K03101; EC 3.4.23.36]
- DQQ01_01390: signal peptidase I [K13280; EC 3.4.21.89]
- DQQ01_01410: signal peptidase I [K13280; EC 3.4.21.89]
